Exchange and demand reactions in unclassified Ruminococcaceae (metagenomic species pangenome msp_1422)
Subsystem of Gut microbiome atlas model msp_1422, a genome-scale metabolic model of unclassified Ruminococcaceae (metagenomic species pangenome msp_1422). It holds 118 reactions.

Boundary reactions, boundary, both ways: Cl-; Cu2+; Mg; Ca2+; H2O; H2; Fe2+; fe3; L-Alanine; L-Arginine; L-Asparagine; L-Aspartate; L-Cysteine; L-Glutamate; L-Glutamine; L-Histidine; L-Isoleucine; L-Leucine; L-Lysine; L-Methionine; L-Phenylalanine; L-Threonine; L-Tryptophan; L-Tyrosine; L-Valine; Glycine; L-Proline; Mn2+; Co2+; Folate; H+; Zn2+; L-Serine.

Boundary reactions, boundary, closed by default: Sulfate; NH3; O2; H2S; Amylotriose; BIOT; Cytidine; D-Alanine; Deoxyguanosine; Deoxyinosine; Deoxyuridine; Glycerol; GSH; Guanine; Homocysteine; L-Inositol; Ornithine; PPi; XAN; 5'-Deoxyadenosine; Citrate; Cys-Gly; Glycolaldehyde; Maltohexaose; Methanol; N-Acetyl-D-glucosamine; Putrescine; Sorbitol; Spermidine; Thiamin; Adenine; Nicotinamide; D-Glutamate; Siroheme; Menaquinone 7; 2-Demethylmenaquinone 8; Menaquinone 8; Ubiquinone-8; Neu5Ac; Nicotinamide ribonucleotide; 1,2-Diacyl-sn-glycerol dioctadecanoyl; Amylose; Melitose; H2O2; Sulfite.

Boundary reactions, boundary, leaves the system: Biomass; Butyrate; D-Lactate; Ethanol; Formate; L-Lactate; Propionate; CO2; Acetate; Succinate; Acetaldehyde; Acetoacetate; Formaldehyde; Fumarate; Isovaleric acid.

Boundary reactions, boundary, enters the system: Phosphate; D-Glucose; Adenosine; AMP; Deoxyadenosine; D-Ribose; Heme; HYXN; Inosine; LACT; Maltose; Niacin; Pyridoxal; Riboflavin; Sucrose; Thyminose; Uracil; Uridine; PAN; D-Fructose; D-Mannose; L-Rhamnose; beta D-Galactose; Starch; Melibiose.